A KEGG organism pathway
Organism: Halomonas profundus (Prokaryotes > Bacteria > other Gammaproteobacteria > Halomonas)
Derived from the reference map by orthology, which does not show that the pathway is active here.

## Reactions
- 1D-myo-Inositol 3-phosphate => myo-Inositol. 1D-myo-Inositol 3-phosphate + H2O <=> myo-Inositol + Orthophosphate (R01187, EC 3.1.3.25). Catalysed by myo-inositol-1(or 4)-monophosphatase: LMS44_03100, LMS44_04695, LMS44_10345.
- Inositol 1-phosphate => myo-Inositol. Inositol 1-phosphate + H2O <=> myo-Inositol + Orthophosphate (R01185, EC 3.1.3.25). Catalysed by myo-inositol-1(or 4)-monophosphatase: LMS44_03100, LMS44_04695, LMS44_10345.
- myo-Inositol <=> 2,4,6/3,5-Pentahydroxycyclohexanone. myo-Inositol + NAD+ <=> 2,4,6/3,5-Pentahydroxycyclohexanone + NADH + H+ (R01183, EC 1.1.1.18). Catalysed by myo-inositol 2-dehydrogenase / D-chiro-inositol 1-dehydrogenase: iolG (LMS44_20530).
- 2,4,6/3,5-Pentahydroxycyclohexanone <=> 3D-3,5/4-Trihydroxycyclohexane-1,2-dione. 2,4,6/3,5-Pentahydroxycyclohexanone <=> 3D-3,5/4-Trihydroxycyclohexane-1,2-dione + H2O (R02782, EC 4.2.1.44). Catalysed by inosose dehydratase: iolE (LMS44_20490).
- 3D-3,5/4-Trihydroxycyclohexane-1,2-dione => 5-Deoxy-D-glucuronate. 3D-3,5/4-Trihydroxycyclohexane-1,2-dione + H2O <=> 5-Deoxy-D-glucuronate (R08603, EC 3.7.1.22). Catalysed by 3D-(3,5/4)-trihydroxycyclohexane-1,2-dione acylhydrolase (decyclizing): iolD (LMS44_20495).
- 5-Deoxy-D-glucuronate <=> 2-Deoxy-5-keto-D-gluconic acid (R08503, EC 5.3.1.30). Catalysed by 5-deoxy-glucuronate isomerase: iolB (LMS44_20535).
- 2-Deoxy-5-keto-D-gluconic acid => 2-Deoxy-5-keto-D-gluconic acid 6-phosphate. 2-Deoxy-5-keto-D-gluconic acid + ATP <=> 2-Deoxy-5-keto-D-gluconic acid 6-phosphate + ADP (R05661, EC 2.7.1.92). Catalysed by 5-dehydro-2-deoxygluconokinase: iolC (LMS44_20500).
- 3-Oxopropanoate => Acetyl-CoA. 3-Oxopropanoate + CoA + NAD+ <=> Acetyl-CoA + CO2 + NADH + H+ (R00705, EC 1.2.1.18, 1.2.1.27). Catalysed by malonate-semialdehyde dehydrogenase (acetylating) / methylmalonate-semialdehyde dehydrogenase: LMS44_15890, LMS44_16330, LMS44_19910, LMS44_20485.
- 3-Oxopropanoate => Acetyl-CoA. 3-Oxopropanoate + CoA + NADP+ <=> Acetyl-CoA + CO2 + NADPH + H+ (R00706, EC 1.2.1.18). Catalysed by malonate-semialdehyde dehydrogenase (acetylating) / methylmalonate-semialdehyde dehydrogenase: LMS44_15890, LMS44_16330, LMS44_19910, LMS44_20485.
- Glycerone phosphate => D-Glyceraldehyde 3-phosphate. D-Glyceraldehyde 3-phosphate <=> Glycerone phosphate (R01015, EC 5.3.1.1). Catalysed by triosephosphate isomerase (TIM): tpiA (LMS44_01775).
- myo-Inositol 4-phosphate => myo-Inositol. myo-Inositol 4-phosphate + H2O <=> myo-Inositol + Orthophosphate (R01186, EC 3.1.3.25). Catalysed by myo-inositol-1(or 4)-monophosphatase: LMS44_03100, LMS44_04695, LMS44_10345.
- 1D-chiro-Inositol <=> 1-Keto-D-chiro-inositol. 1D-chiro-Inositol + NAD+ <=> 1-Keto-D-chiro-inositol + NADH + H+ (R09951, EC 1.1.1.369). Catalysed by myo-inositol 2-dehydrogenase / D-chiro-inositol 1-dehydrogenase: iolG.

The pathway described above: Inositol phosphate metabolism - Halomonas profundus
KEGG pathway hpro00562
Class: Metabolism > Carbohydrate metabolism
